7,8-dihydroneopterin triphosphate biosynthesis in Aquipseudomonas ullengensis

Class: Cofactor biosynthesis. Proteins placed by automatic annotation (unreviewed entries).

Sub-pathway: 7,8-dihydroneopterin triphosphate from GTP
Step 1 of 1: GTP cyclohydrolase I (EC 3.5.4.16). Genes: folE (H3H51_20210, A0A7W4LQA5), folE (H3H51_06905, A0A7W4Q9S7), folE (H3H51_14465, A0A7W4QDN1)
  GTP + H2O = 7,8-dihydroneopterin 3'-triphosphate + formate + H(+) [RHEA:17473]
